MapMan bin: Redox homeostasis > ascorbate-based redox regulation > ascorbate metabolism > L-galactose biosynthesis pathway > L-galactose-1-phosphate phosphatase (VTC4)
Species: Panicum hallii
Database: MapMan bin assignment (PLAZA 5.0)
Identifier: 10.5.6.1.6
Parent bin: Redox homeostasis > ascorbate-based redox regulation > ascorbate metabolism > L-galactose biosynthesis pathway

Genes assigned to this bin (1):
- Pahal.9G174800
